S-adenosyl-L-methionine biosynthesis in Butyricicoccus porcorum

Class: Amino-acid biosynthesis. Proteins placed by automatic annotation (unreviewed entries).

Sub-pathway: S-adenosyl-L-methionine from L-methionine
Step 1 of 1: methionine adenosyltransferase (EC 2.5.1.6). Genes: metK (CBW42_02060, A0A252F6H7)
  L-methionine + ATP + H2O = S-adenosyl-L-methionine + phosphate + diphosphate [RHEA:21080]
